RNA processing > pre-mRNA splicing > U2-type-intron-specific major spliceosome > U2 small nuclear ribonucleoprotein particle (snRNP) > splicing factor 3A complex
Glycine max, MapMan bin assignment (PLAZA 5.0)

Identifier: 16.2.1.2.3
Parent bin: RNA processing > pre-mRNA splicing > U2-type-intron-specific major spliceosome > U2 small nuclear ribonucleoprotein particle (snRNP)
Child terms with annotated genes: RNA processing > pre-mRNA splicing > U2-type-intron-specific major spliceosome > U2 small nuclear ribonucleoprotein particle (snRNP) > splicing factor 3A complex > component SF3A1 (4); RNA processing > pre-mRNA splicing > U2-type-intron-specific major spliceosome > U2 small nuclear ribonucleoprotein particle (snRNP) > splicing factor 3A complex > component SF3A2 (2); RNA processing > pre-mRNA splicing > U2-type-intron-specific major spliceosome > U2 small nuclear ribonucleoprotein particle (snRNP) > splicing factor 3A complex > component SF3A3 (2)

RNA processing > pre-mRNA splicing > U2-type-intron-specific major spliceosome > U2 small nuclear ribonucleoprotein particle (snRNP) > splicing factor 3A complex > component SF3A1 (4):
LOC100797261, LOC100786120, LOC100794736, LOC100790309

RNA processing > pre-mRNA splicing > U2-type-intron-specific major spliceosome > U2 small nuclear ribonucleoprotein particle (snRNP) > splicing factor 3A complex > component SF3A2 (2):
- LOC100791333 (splicing factor 3A subunit 2)
- LOC100818114 (splicing factor 3A subunit 2)

RNA processing > pre-mRNA splicing > U2-type-intron-specific major spliceosome > U2 small nuclear ribonucleoprotein particle (snRNP) > splicing factor 3A complex > component SF3A3 (2):
- LOC100815393 (splicing factor SF3a60 homolog)
- LOC100820038 (splicing factor SF3a60 homolog)
